Organism: Camponotus floridanus. Proteins placed by automatic annotation (unreviewed entries).

Sub-pathway: (S)-3-hydroxy-3-methylglutaryl-CoA from 3-isovaleryl-CoA
Step 1 of 3: isovaleryl-CoA dehydrogenase (EC 1.3.8.4); short-chain acyl-CoA dehydrogenase (EC 1.3.8.1). Genes: EAG_15308 (E2AHW1)
  3-methylbutanoyl-CoA + oxidized [electron-transfer flavoprotein] + H(+) = 3-methylbut-2-enoyl-CoA + reduced [electron-transfer flavoprotein] [RHEA:12276]
  hexanoyl-CoA + oxidized [electron-transfer flavoprotein] + H(+) = (2E)-hexenoyl-CoA + reduced [electron-transfer flavoprotein] [RHEA:43464]
  pentanoyl-CoA + oxidized [electron-transfer flavoprotein] + H(+) = (2E)-pentenoyl-CoA + reduced [electron-transfer flavoprotein] [RHEA:43456]
  butanoyl-CoA + oxidized [electron-transfer flavoprotein] + H(+) = (2E)-butenoyl-CoA + reduced [electron-transfer flavoprotein] [RHEA:24004]
Step 2 of 3: methylcrotonoyl-CoA carboxylase (EC 6.4.1.4). Genes: EAG_06130 (E2A1E4)
  3-methylbut-2-enoyl-CoA + hydrogencarbonate + ATP = 3-methyl-(2E)-glutaconyl-CoA + ADP + phosphate + H(+) [RHEA:13589]

Pathway: L-leucine degradation (amino-acid degradation) in Camponotus floridanus.
